Purine nucleoside salvage in Enterococcus columbae DSM 7374 = ATCC 51263

Class: Purine metabolism. Proteins placed by automatic annotation (unreviewed entries).

Member: purine-nucleoside phosphorylase (EC 2.4.2.1). Genes: I568_00132 (S0KEA7)
  a purine 2'-deoxy-D-ribonucleoside + phosphate = a purine nucleobase + 2-deoxy-alpha-D-ribose 1-phosphate [RHEA:36431]
